ecModel_batch (Yeast-Species-GEMs, ec_Schizosaccharomyces_pombe_GEM): Sphingolipid metabolism
Organism: Schizosaccharomyces pombe
70 reactions and 8 genes.

1. IPS phospholipase C (No1) (r_0596No1)
   H2O [endoplasmic reticulum] + mannosylinositol phosphorylceramide A (C24) [endoplasmic reticulum] + 1.3228e-05 prot_O74369 [cytoplasm] -> ceramide-1 (C24) [endoplasmic reticulum] + mannose-1D-myo-inositol 1-phosphate [endoplasmic reticulum]
   Genes: ISC1 [CSS1_SCHPO]

2. ceramide-1 hydroxylase (24C) (No1) (r_0259No1)
   ceramide-1 (C24) [endoplasmic reticulum] + H+ [endoplasmic reticulum] + NADPH [endoplasmic reticulum] + oxygen [endoplasmic reticulum] + 7.716e-08 prot_O94298 [cytoplasm] -> ceramide-2 (C24) [endoplasmic reticulum] + H2O [endoplasmic reticulum] + NADP(+) [endoplasmic reticulum]
   Genes: SUR2 [SUR2_SCHPO]

3. IPS phospholipase C (No1) (r_0597No1)
   H2O [endoplasmic reticulum] + mannosylinositol phosphorylceramide A (C26) [endoplasmic reticulum] + 1.3228e-05 prot_O74369 [cytoplasm] -> ceramide-1 (C26) [endoplasmic reticulum] + mannose-1D-myo-inositol 1-phosphate [endoplasmic reticulum]
   Genes: ISC1 [CSS1_SCHPO]

4. ceramide-1 hydroxylase (26C) (No1) (r_0261No1)
   ceramide-1 (C26) [endoplasmic reticulum] + H+ [endoplasmic reticulum] + NADPH [endoplasmic reticulum] + oxygen [endoplasmic reticulum] + 7.716e-08 prot_O94298 [cytoplasm] -> ceramide-2 (C26) [endoplasmic reticulum] + H2O [endoplasmic reticulum] + NADP(+) [endoplasmic reticulum]
   Genes: SUR2 [SUR2_SCHPO]

5. IPS phospholipase C (No1) (r_0598No1)
   H2O [endoplasmic reticulum] + mannosylinositol phosphorylceramide B' (C24) [endoplasmic reticulum] + 1.3228e-05 prot_O74369 [cytoplasm] -> ceramide-2' (C24) [endoplasmic reticulum] + mannose-1D-myo-inositol 1-phosphate [endoplasmic reticulum]
   Genes: ISC1 [CSS1_SCHPO]

6. IPS phospholipase C (No1) (r_0599No1)
   H2O [endoplasmic reticulum] + mannosylinositol phosphorylceramide B' (C26) [endoplasmic reticulum] + 1.3228e-05 prot_O74369 [cytoplasm] -> ceramide-2' (C26) [endoplasmic reticulum] + mannose-1D-myo-inositol 1-phosphate [endoplasmic reticulum]
   Genes: ISC1 [CSS1_SCHPO]

7. IPS phospholipase C (No1) (r_0600No1)
   H2O [endoplasmic reticulum] + mannosylinositol phosphorylceramide B (C24) [endoplasmic reticulum] + 1.3228e-05 prot_O74369 [cytoplasm] -> ceramide-2 (C24) [endoplasmic reticulum] + mannose-1D-myo-inositol 1-phosphate [endoplasmic reticulum]
   Genes: ISC1 [CSS1_SCHPO]

8. IPS phospholipase C (No1) (r_0601No1)
   H2O [endoplasmic reticulum] + mannosylinositol phosphorylceramide B (C26) [endoplasmic reticulum] + 1.3228e-05 prot_O74369 [cytoplasm] -> ceramide-2 (C26) [endoplasmic reticulum] + mannose-1D-myo-inositol 1-phosphate [endoplasmic reticulum]
   Genes: ISC1 [CSS1_SCHPO]

9. IPS phospholipase C (No1) (r_0602No1)
   H2O [endoplasmic reticulum] + mannosylinositol phosphorylceramide C (C24) [endoplasmic reticulum] + 1.3228e-05 prot_O74369 [cytoplasm] -> ceramide-3 (C24) [endoplasmic reticulum] + mannose-1D-myo-inositol 1-phosphate [endoplasmic reticulum]
   Genes: ISC1 [CSS1_SCHPO]

10. IPS phospholipase C (No1) (r_0603No1)
   H2O [endoplasmic reticulum] + mannosylinositol phosphorylceramide C (C26) [endoplasmic reticulum] + 1.3228e-05 prot_O74369 [cytoplasm] -> ceramide-3 (C26) [endoplasmic reticulum] + mannose-1D-myo-inositol 1-phosphate [endoplasmic reticulum]
   Genes: ISC1 [CSS1_SCHPO]

11. IPS phospholipase C (No1) (r_0604No1)
   H2O [endoplasmic reticulum] + mannosylinositol phosphorylceramide D (C24) [endoplasmic reticulum] + 1.3228e-05 prot_O74369 [cytoplasm] -> ceramide-4 (C24) [endoplasmic reticulum] + mannose-1D-myo-inositol 1-phosphate [endoplasmic reticulum]
   Genes: ISC1 [CSS1_SCHPO]

12. IPS phospholipase C (No1) (r_0605No1)
   H2O [endoplasmic reticulum] + mannosylinositol phosphorylceramide D (C26) [endoplasmic reticulum] + 1.3228e-05 prot_O74369 [cytoplasm] -> ceramide-4 (C26) [endoplasmic reticulum] + mannose-1D-myo-inositol 1-phosphate [endoplasmic reticulum]
   Genes: ISC1 [CSS1_SCHPO]

13. IPS phospholipase C (No1) (r_0606No1)
   H2O [endoplasmic reticulum] + inositol phosphomannosylinositol phosphoceramide A (C24) [endoplasmic reticulum] + 1.3228e-05 prot_O74369 [cytoplasm] -> ceramide-1 (C24) [endoplasmic reticulum] + mannose-(1D-myo-inositol 1-phosphate)2 [endoplasmic reticulum]
   Genes: ISC1 [CSS1_SCHPO]

14. IPS phospholipase C (No1) (r_0607No1)
   H2O [endoplasmic reticulum] + inositol phosphomannosylinositol phosphoceramide A (C26) [endoplasmic reticulum] + 1.3228e-05 prot_O74369 [cytoplasm] -> ceramide-1 (C26) [endoplasmic reticulum] + mannose-(1D-myo-inositol 1-phosphate)2 [endoplasmic reticulum]
   Genes: ISC1 [CSS1_SCHPO]

15. IPS phospholipase C (No1) (r_0608No1)
   H2O [endoplasmic reticulum] + inositol phosphomannosylinositol phosphoceramide B' (C24) [endoplasmic reticulum] + 1.3228e-05 prot_O74369 [cytoplasm] -> ceramide-2' (C24) [endoplasmic reticulum] + mannose-(1D-myo-inositol 1-phosphate)2 [endoplasmic reticulum]
   Genes: ISC1 [CSS1_SCHPO]

16. IPS phospholipase C (No1) (r_0609No1)
   H2O [endoplasmic reticulum] + inositol phosphomannosylinositol phosphoceramide B' (C26) [endoplasmic reticulum] + 1.3228e-05 prot_O74369 [cytoplasm] -> ceramide-2' (C26) [endoplasmic reticulum] + mannose-(1D-myo-inositol 1-phosphate)2 [endoplasmic reticulum]
   Genes: ISC1 [CSS1_SCHPO]

17. IPS phospholipase C (No1) (r_0610No1)
   H2O [endoplasmic reticulum] + inositol phosphomannosylinositol phosphoceramide B (C24) [endoplasmic reticulum] + 1.3228e-05 prot_O74369 [cytoplasm] -> ceramide-2 (C24) [endoplasmic reticulum] + mannose-(1D-myo-inositol 1-phosphate)2 [endoplasmic reticulum]
   Genes: ISC1 [CSS1_SCHPO]

18. IPS phospholipase C (No1) (r_0611No1)
   H2O [endoplasmic reticulum] + inositol phosphomannosylinositol phosphoceramide B (C26) [endoplasmic reticulum] + 1.3228e-05 prot_O74369 [cytoplasm] -> ceramide-2 (C26) [endoplasmic reticulum] + mannose-(1D-myo-inositol 1-phosphate)2 [endoplasmic reticulum]
   Genes: ISC1 [CSS1_SCHPO]

19. IPS phospholipase C (No1) (r_0612No1)
   H2O [endoplasmic reticulum] + inositol phosphomannosylinositol phosphoceramide C (C24) [endoplasmic reticulum] + 1.3228e-05 prot_O74369 [cytoplasm] -> ceramide-3 (C24) [endoplasmic reticulum] + mannose-(1D-myo-inositol 1-phosphate)2 [endoplasmic reticulum]
   Genes: ISC1 [CSS1_SCHPO]

20. IPS phospholipase C (No1) (r_0613No1)
   H2O [endoplasmic reticulum] + inositol phosphomannosylinositol phosphoceramide C (C26) [endoplasmic reticulum] + 1.3228e-05 prot_O74369 [cytoplasm] -> ceramide-3 (C26) [endoplasmic reticulum] + mannose-(1D-myo-inositol 1-phosphate)2 [endoplasmic reticulum]
   Genes: ISC1 [CSS1_SCHPO]

21. IPS phospholipase C (No1) (r_0614No1)
   H2O [endoplasmic reticulum] + inositol phosphomannosylinositol phosphoceramide D (C24) [endoplasmic reticulum] + 1.3228e-05 prot_O74369 [cytoplasm] -> ceramide-4 (C24) [endoplasmic reticulum] + mannose-(1D-myo-inositol 1-phosphate)2 [endoplasmic reticulum]
   Genes: ISC1 [CSS1_SCHPO]

22. IPS phospholipase C (No1) (r_0615No1)
   H2O [endoplasmic reticulum] + inositol phosphomannosylinositol phosphoceramide D (C26) [endoplasmic reticulum] + 1.3228e-05 prot_O74369 [cytoplasm] -> ceramide-4 (C26) [endoplasmic reticulum] + mannose-(1D-myo-inositol 1-phosphate)2 [endoplasmic reticulum]
   Genes: ISC1 [CSS1_SCHPO]

23. IPS phospholipase C (No1) (r_0616No1)
   H2O [mitochondrion] + inositol-P-ceramide A (C24) [mitochondrion] + 1.3228e-05 prot_O74369 [cytoplasm] -> 1D-myo-inositol 3-phosphate [mitochondrion] + ceramide-1 (C24) [mitochondrion]
   Genes: ISC1 [CSS1_SCHPO]

24. IPS phospholipase C (No1) (r_0617No1)
   H2O [mitochondrion] + inositol-P-ceramide A (C26) [mitochondrion] + 1.3228e-05 prot_O74369 [cytoplasm] -> 1D-myo-inositol 3-phosphate [mitochondrion] + ceramide-1 (C26) [mitochondrion]
   Genes: ISC1 [CSS1_SCHPO]

25. IPS phospholipase C (No1) (r_0618No1)
   H2O [mitochondrion] + inositol-P-ceramide B' (C24) [mitochondrion] + 1.3228e-05 prot_O74369 [cytoplasm] -> 1D-myo-inositol 3-phosphate [mitochondrion] + ceramide-2' (C24) [mitochondrion]
   Genes: ISC1 [CSS1_SCHPO]

26. IPS phospholipase C (No1) (r_0619No1)
   H2O [mitochondrion] + inositol-P-ceramide B' (C26) [mitochondrion] + 1.3228e-05 prot_O74369 [cytoplasm] -> 1D-myo-inositol 3-phosphate [mitochondrion] + ceramide-2' (C26) [mitochondrion]
   Genes: ISC1 [CSS1_SCHPO]

27. IPS phospholipase C (No1) (r_0620No1)
   H2O [mitochondrion] + inositol-P-ceramide B (C24) [mitochondrion] + 1.3228e-05 prot_O74369 [cytoplasm] -> 1D-myo-inositol 3-phosphate [mitochondrion] + ceramide-2 (C24) [mitochondrion]
   Genes: ISC1 [CSS1_SCHPO]

28. IPS phospholipase C (No1) (r_0621No1)
   H2O [mitochondrion] + inositol-P-ceramide B (C26) [mitochondrion] + 1.3228e-05 prot_O74369 [cytoplasm] -> 1D-myo-inositol 3-phosphate [mitochondrion] + ceramide-2 (C26) [mitochondrion]
   Genes: ISC1 [CSS1_SCHPO]

29. IPS phospholipase C (No1) (r_0622No1)
   H2O [mitochondrion] + inositol-P-ceramide C (C24) [mitochondrion] + 1.3228e-05 prot_O74369 [cytoplasm] -> 1D-myo-inositol 3-phosphate [mitochondrion] + ceramide-3 (C24) [mitochondrion]
   Genes: ISC1 [CSS1_SCHPO]

30. IPS phospholipase C (No1) (r_0623No1)
   H2O [mitochondrion] + inositol-P-ceramide C (C26) [mitochondrion] + 1.3228e-05 prot_O74369 [cytoplasm] -> 1D-myo-inositol 3-phosphate [mitochondrion] + ceramide-3 (C26) [mitochondrion]
   Genes: ISC1 [CSS1_SCHPO]

31. IPS phospholipase C (No1) (r_0624No1)
   H2O [mitochondrion] + inositol-P-ceramide D (C24) [mitochondrion] + 1.3228e-05 prot_O74369 [cytoplasm] -> 1D-myo-inositol 3-phosphate [mitochondrion] + ceramide-4 (C24) [mitochondrion]
   Genes: ISC1 [CSS1_SCHPO]

32. IPS phospholipase C (No1) (r_0625No1)
   H2O [mitochondrion] + inositol-P-ceramide D (C26) [mitochondrion] + 1.3228e-05 prot_O74369 [cytoplasm] -> 1D-myo-inositol 3-phosphate [mitochondrion] + ceramide-4 (C26) [mitochondrion]
   Genes: ISC1 [CSS1_SCHPO]

33. IPS phospholipase C (No1) (r_0626No1)
   H2O [mitochondrion] + mannosylinositol phosphorylceramide A (C24) [mitochondrion] + 1.3228e-05 prot_O74369 [cytoplasm] -> ceramide-1 (C24) [mitochondrion] + mannose-1D-myo-inositol 1-phosphate [mitochondrion]
   Genes: ISC1 [CSS1_SCHPO]

34. IPS phospholipase C (No1) (r_0627No1)
   H2O [mitochondrion] + mannosylinositol phosphorylceramide A (C26) [mitochondrion] + 1.3228e-05 prot_O74369 [cytoplasm] -> ceramide-1 (C26) [mitochondrion] + mannose-1D-myo-inositol 1-phosphate [mitochondrion]
   Genes: ISC1 [CSS1_SCHPO]

35. IPS phospholipase C (No1) (r_0628No1)
   H2O [mitochondrion] + mannosylinositol phosphorylceramide B' (C24) [mitochondrion] + 1.3228e-05 prot_O74369 [cytoplasm] -> ceramide-2' (C24) [mitochondrion] + mannose-1D-myo-inositol 1-phosphate [mitochondrion]
   Genes: ISC1 [CSS1_SCHPO]

36. IPS phospholipase C (No1) (r_0629No1)
   H2O [mitochondrion] + mannosylinositol phosphorylceramide B' (C26) [mitochondrion] + 1.3228e-05 prot_O74369 [cytoplasm] -> ceramide-2' (C26) [mitochondrion] + mannose-1D-myo-inositol 1-phosphate [mitochondrion]
   Genes: ISC1 [CSS1_SCHPO]

37. IPS phospholipase C (No1) (r_0630No1)
   H2O [mitochondrion] + mannosylinositol phosphorylceramide B (C24) [mitochondrion] + 1.3228e-05 prot_O74369 [cytoplasm] -> ceramide-2 (C24) [mitochondrion] + mannose-1D-myo-inositol 1-phosphate [mitochondrion]
   Genes: ISC1 [CSS1_SCHPO]

38. IPS phospholipase C (No1) (r_0631No1)
   H2O [mitochondrion] + mannosylinositol phosphorylceramide B (C26) [mitochondrion] + 1.3228e-05 prot_O74369 [cytoplasm] -> ceramide-2 (C26) [mitochondrion] + mannose-1D-myo-inositol 1-phosphate [mitochondrion]
   Genes: ISC1 [CSS1_SCHPO]

39. IPS phospholipase C (No1) (r_0632No1)
   H2O [mitochondrion] + mannosylinositol phosphorylceramide C (C24) [mitochondrion] + 1.3228e-05 prot_O74369 [cytoplasm] -> ceramide-3 (C24) [mitochondrion] + mannose-1D-myo-inositol 1-phosphate [mitochondrion]
   Genes: ISC1 [CSS1_SCHPO]

40. IPS phospholipase C (No1) (r_0633No1)
   H2O [mitochondrion] + mannosylinositol phosphorylceramide C (C26) [mitochondrion] + 1.3228e-05 prot_O74369 [cytoplasm] -> ceramide-3 (C26) [mitochondrion] + mannose-1D-myo-inositol 1-phosphate [mitochondrion]
   Genes: ISC1 [CSS1_SCHPO]

41. IPS phospholipase C (No1) (r_0634No1)
   H2O [mitochondrion] + mannosylinositol phosphorylceramide D (C24) [mitochondrion] + 1.3228e-05 prot_O74369 [cytoplasm] -> ceramide-4 (C24) [mitochondrion] + mannose-1D-myo-inositol 1-phosphate [mitochondrion]
   Genes: ISC1 [CSS1_SCHPO]

42. IPS phospholipase C (No1) (r_0635No1)
   H2O [mitochondrion] + mannosylinositol phosphorylceramide D (C26) [mitochondrion] + 1.3228e-05 prot_O74369 [cytoplasm] -> ceramide-4 (C26) [mitochondrion] + mannose-1D-myo-inositol 1-phosphate [mitochondrion]
   Genes: ISC1 [CSS1_SCHPO]

43. IPS phospholipase C (No1) (r_0636No1)
   H2O [mitochondrion] + inositol phosphomannosylinositol phosphoceramide A (C24) [mitochondrion] + 1.3228e-05 prot_O74369 [cytoplasm] -> ceramide-1 (C24) [mitochondrion] + mannose-(1D-myo-inositol 1-phosphate)2 [mitochondrion]
   Genes: ISC1 [CSS1_SCHPO]

44. IPS phospholipase C (No1) (r_0637No1)
   H2O [mitochondrion] + inositol phosphomannosylinositol phosphoceramide A (C26) [mitochondrion] + 1.3228e-05 prot_O74369 [cytoplasm] -> ceramide-1 (C26) [mitochondrion] + mannose-(1D-myo-inositol 1-phosphate)2 [mitochondrion]
   Genes: ISC1 [CSS1_SCHPO]

45. IPS phospholipase C (No1) (r_0638No1)
   H2O [mitochondrion] + inositol phosphomannosylinositol phosphoceramide B' (C24) [mitochondrion] + 1.3228e-05 prot_O74369 [cytoplasm] -> ceramide-2' (C24) [mitochondrion] + mannose-(1D-myo-inositol 1-phosphate)2 [mitochondrion]
   Genes: ISC1 [CSS1_SCHPO]

46. IPS phospholipase C (No1) (r_0639No1)
   H2O [mitochondrion] + inositol phosphomannosylinositol phosphoceramide B' (C26) [mitochondrion] + 1.3228e-05 prot_O74369 [cytoplasm] -> ceramide-2' (C26) [mitochondrion] + mannose-(1D-myo-inositol 1-phosphate)2 [mitochondrion]
   Genes: ISC1 [CSS1_SCHPO]

47. IPS phospholipase C (No1) (r_0640No1)
   H2O [mitochondrion] + inositol phosphomannosylinositol phosphoceramide B (C24) [mitochondrion] + 1.3228e-05 prot_O74369 [cytoplasm] -> ceramide-2 (C24) [mitochondrion] + mannose-(1D-myo-inositol 1-phosphate)2 [mitochondrion]
   Genes: ISC1 [CSS1_SCHPO]

48. IPS phospholipase C (No1) (r_0641No1)
   H2O [mitochondrion] + inositol phosphomannosylinositol phosphoceramide B (C26) [mitochondrion] + 1.3228e-05 prot_O74369 [cytoplasm] -> ceramide-2 (C26) [mitochondrion] + mannose-(1D-myo-inositol 1-phosphate)2 [mitochondrion]
   Genes: ISC1 [CSS1_SCHPO]

49. IPS phospholipase C (No1) (r_0642No1)
   H2O [mitochondrion] + inositol phosphomannosylinositol phosphoceramide C (C24) [mitochondrion] + 1.3228e-05 prot_O74369 [cytoplasm] -> ceramide-3 (C24) [mitochondrion] + mannose-(1D-myo-inositol 1-phosphate)2 [mitochondrion]
   Genes: ISC1 [CSS1_SCHPO]

50. IPS phospholipase C (No1) (r_0643No1)
   H2O [mitochondrion] + inositol phosphomannosylinositol phosphoceramide C (C26) [mitochondrion] + 1.3228e-05 prot_O74369 [cytoplasm] -> ceramide-3 (C26) [mitochondrion] + mannose-(1D-myo-inositol 1-phosphate)2 [mitochondrion]
   Genes: ISC1 [CSS1_SCHPO]

51. IPS phospholipase C (No1) (r_0644No1)
   H2O [mitochondrion] + inositol phosphomannosylinositol phosphoceramide D (C24) [mitochondrion] + 1.3228e-05 prot_O74369 [cytoplasm] -> ceramide-4 (C24) [mitochondrion] + mannose-(1D-myo-inositol 1-phosphate)2 [mitochondrion]
   Genes: ISC1 [CSS1_SCHPO]

52. IPS phospholipase C (No1) (r_0645No1)
   H2O [mitochondrion] + inositol phosphomannosylinositol phosphoceramide D (C26) [mitochondrion] + 1.3228e-05 prot_O74369 [cytoplasm] -> ceramide-4 (C26) [mitochondrion] + mannose-(1D-myo-inositol 1-phosphate)2 [mitochondrion]
   Genes: ISC1 [CSS1_SCHPO]

53. IPS phospholipase C (No1) (r_0646No1)
   H2O [endoplasmic reticulum] + inositol-P-ceramide A (C24) [endoplasmic reticulum] + 1.3228e-05 prot_O74369 [cytoplasm] -> 1D-myo-inositol 1-phosphate [endoplasmic reticulum] + ceramide-1 (C24) [endoplasmic reticulum]
   Genes: ISC1 [CSS1_SCHPO]

54. IPS phospholipase C (No1) (r_0647No1)
   H2O [endoplasmic reticulum] + inositol-P-ceramide A (C26) [endoplasmic reticulum] + 1.3228e-05 prot_O74369 [cytoplasm] -> 1D-myo-inositol 1-phosphate [endoplasmic reticulum] + ceramide-1 (C26) [endoplasmic reticulum]
   Genes: ISC1 [CSS1_SCHPO]

55. IPS phospholipase C (No1) (r_0648No1)
   H2O [endoplasmic reticulum] + inositol-P-ceramide B' (C24) [endoplasmic reticulum] + 1.3228e-05 prot_O74369 [cytoplasm] -> 1D-myo-inositol 1-phosphate [endoplasmic reticulum] + ceramide-2' (C24) [endoplasmic reticulum]
   Genes: ISC1 [CSS1_SCHPO]

56. IPS phospholipase C (No1) (r_0649No1)
   H2O [endoplasmic reticulum] + inositol-P-ceramide B' (C26) [endoplasmic reticulum] + 1.3228e-05 prot_O74369 [cytoplasm] -> 1D-myo-inositol 1-phosphate [endoplasmic reticulum] + ceramide-2' (C26) [endoplasmic reticulum]
   Genes: ISC1 [CSS1_SCHPO]

57. IPS phospholipase C (No1) (r_0650No1)
   H2O [endoplasmic reticulum] + inositol-P-ceramide B (C24) [endoplasmic reticulum] + 1.3228e-05 prot_O74369 [cytoplasm] -> 1D-myo-inositol 1-phosphate [endoplasmic reticulum] + ceramide-2 (C24) [endoplasmic reticulum]
   Genes: ISC1 [CSS1_SCHPO]

58. IPS phospholipase C (No1) (r_0651No1)
   H2O [endoplasmic reticulum] + inositol-P-ceramide B (C26) [endoplasmic reticulum] + 1.3228e-05 prot_O74369 [cytoplasm] -> 1D-myo-inositol 1-phosphate [endoplasmic reticulum] + ceramide-2 (C26) [endoplasmic reticulum]
   Genes: ISC1 [CSS1_SCHPO]

59. IPS phospholipase C (No1) (r_0652No1)
   H2O [endoplasmic reticulum] + inositol-P-ceramide C (C24) [endoplasmic reticulum] + 1.3228e-05 prot_O74369 [cytoplasm] -> 1D-myo-inositol 1-phosphate [endoplasmic reticulum] + ceramide-3 (C24) [endoplasmic reticulum]
   Genes: ISC1 [CSS1_SCHPO]

60. IPS phospholipase C (No1) (r_0653No1)
   H2O [endoplasmic reticulum] + inositol-P-ceramide C (C26) [endoplasmic reticulum] + 1.3228e-05 prot_O74369 [cytoplasm] -> 1D-myo-inositol 1-phosphate [endoplasmic reticulum] + ceramide-3 (C26) [endoplasmic reticulum]
   Genes: ISC1 [CSS1_SCHPO]

61. IPS phospholipase C (No1) (r_0654No1)
   H2O [endoplasmic reticulum] + inositol-P-ceramide D (C24) [endoplasmic reticulum] + 1.3228e-05 prot_O74369 [cytoplasm] -> 1D-myo-inositol 1-phosphate [endoplasmic reticulum] + ceramide-4 (C24) [endoplasmic reticulum]
   Genes: ISC1 [CSS1_SCHPO]

62. IPS phospholipase C (No1) (r_0655No1)
   H2O [endoplasmic reticulum] + inositol-P-ceramide D (C26) [endoplasmic reticulum] + 1.3228e-05 prot_O74369 [cytoplasm] -> 1D-myo-inositol 1-phosphate [endoplasmic reticulum] + ceramide-4 (C26) [endoplasmic reticulum]
   Genes: ISC1 [CSS1_SCHPO]

63. serine palmitotransferase (No1) (r_0993No1)
   L-serine [endoplasmic reticulum] + palmitoyl-CoA [endoplasmic reticulum] + 0.0040433 prot_O59682 [cytoplasm] + 0.0040433 prot_Q09925 [cytoplasm] -> 3-ketosphinganine [endoplasmic reticulum] + CO2 [endoplasmic reticulum] + CoA [endoplasmic reticulum]
   Genes: LCB2 [LCB2_SCHPO] and LCB1 [LCB1_SCHPO]

64. 3-dehydrosphinganine reductase (r_0041), EC 1.1.1.102
   3-ketosphinganine + 2 H+ + NADPH -> NADP(+) + sphinganine  (endoplasmic reticulum)
   Genes: TSC10 [YCKF_SCHPO]

65. phytosphingosine synthesis (No1) (r_0922No1)
   H+ [endoplasmic reticulum] + NADPH [endoplasmic reticulum] + oxygen [endoplasmic reticulum] + sphinganine [endoplasmic reticulum] + 7.716e-08 prot_O94298 [cytoplasm] -> H2O [endoplasmic reticulum] + NADP(+) [endoplasmic reticulum] + phytosphingosine [endoplasmic reticulum]
   Genes: SUR2 [SUR2_SCHPO]

66. phytoceramidase (r_0919), EC 3.5.1.-
   lignoceric acid + phytosphingosine -> ceramide-2 (C24)  (endoplasmic reticulum)
   Genes: YPC1 [YBR183W]

67. sphingolipid long chain base kinase (phytosphingosine) (No1) (r_1006No1)
   ATP [endoplasmic reticulum] + phytosphingosine [endoplasmic reticulum] + 0.0065053 prot_O14159 [cytoplasm] -> ADP [endoplasmic reticulum] + H+ [endoplasmic reticulum] + phytosphingosine 1-phosphate [endoplasmic reticulum]
   Genes: LCB5 [LCB4_SCHPO]

68. sphingoid base-phosphate phosphatase (phytosphingosine 1-phosphate) (No1) (r_1004No1)
   H2O [endoplasmic reticulum] + phytosphingosine 1-phosphate [endoplasmic reticulum] + 2.5253e-05 prot_Q9P6N5 [cytoplasm] -> phosphate [endoplasmic reticulum] + phytosphingosine [endoplasmic reticulum]
   Genes: LCB3 [DS1PP_SCHPO]

69. sphingolipid long chain base kinase (sphinganine) (No1) (r_1007No1)
   ATP [endoplasmic reticulum] + sphinganine [endoplasmic reticulum] + 0.0065053 prot_O14159 [cytoplasm] -> ADP [endoplasmic reticulum] + H+ [endoplasmic reticulum] + sphinganine 1-phosphate [endoplasmic reticulum]
   Genes: LCB5 [LCB4_SCHPO]

70. sphingoid base-phosphate phosphatase (sphinganine 1-phosphatase) (No1) (r_1005No1)
   H2O [endoplasmic reticulum] + sphinganine 1-phosphate [endoplasmic reticulum] + 2.5253e-05 prot_Q9P6N5 [cytoplasm] -> phosphate [endoplasmic reticulum] + sphinganine [endoplasmic reticulum]
   Genes: LCB3 [DS1PP_SCHPO]

Genes: TSC10, YPC1, SUR2, ISC1, LCB2, LCB1, LCB3, LCB5